Organism: Buteo japonicus. Proteins placed by automatic annotation (unreviewed entries).

Sub-pathway: L-methionine from L-homocysteine (MetH route)
Step 1 of 1: methionine synthase (EC 2.1.1.13). Genes: ENSBJAG00000016134.1 (A0A8C0C164)
  (6S)-5-methyl-5,6,7,8-tetrahydrofolate + L-homocysteine = (6S)-5,6,7,8-tetrahydrofolate + L-methionine [RHEA:11172]

Not placed at a step:
Other members. Genes: ENSBJAG00000000850.1 (A0A8B9YYE7)

Pathway: L-methionine biosynthesis via de novo pathway (amino-acid biosynthesis) in Buteo japonicus.
